N-acetylmuramate degradation in Paenibacillus durus

Class: Amino-sugar metabolism. Proteins placed by automatic annotation (unreviewed entries).

Member: N-acetylmuramic acid 6-phosphate etherase (EC 4.2.1.126). Genes: murQ (PDUR_08745, A0A089HJ77)
  N-acetyl-D-muramate 6-phosphate + H2O = N-acetyl-D-glucosamine 6-phosphate + (R)-lactate [RHEA:26410]
